# Aminoacyl-tRNA biosynthesis - Fuscovulum ytuae
KEGG pathway fyt00970
Organism: Fuscovulum ytuae (Prokaryotes > Bacteria > Alphaproteobacteria > Fuscovulum)
Genes are placed on KEGG's reference pathway by orthology. The organism may not use every step.
Only part of this genome's gene assignments is listed here.
Class: Genetic Information Processing > Translation

## Reactions
* L-Tyrosine => L-Tyrosyl-tRNA(Tyr). ATP + L-Tyrosine + tRNA(Tyr) <=> AMP + Diphosphate + L-Tyrosyl-tRNA(Tyr) (R02918, EC 6.1.1.1). Catalysed by tyrosyl-tRNA synthetase: tyrS (QF092_04990).
* L-Alanine => L-Alanyl-tRNA. ATP + L-Alanine + tRNA(Ala) <=> AMP + Diphosphate + L-Alanyl-tRNA (R03038, EC 6.1.1.7). Catalysed by alanyl-tRNA synthetase: alaS (QF092_03900).
* L-Arginine => L-Arginyl-tRNA(Arg). ATP + L-Arginine + tRNA(Arg) <=> AMP + Diphosphate + L-Arginyl-tRNA(Arg) (R03646, EC 6.1.1.19). Catalysed by arginyl-tRNA synthetase: argS (QF092_03660).
* L-Asparaginyl-tRNA(Asn) => L-Aspartyl-tRNA(Asn). L-Asparaginyl-tRNA(Asn) + L-Glutamate + Orthophosphate + ADP <=> L-Aspartyl-tRNA(Asn) + L-Glutamine + ATP + H2O (R04212, EC 6.3.5.6). Catalysed by aspartyl-tRNA(Asn)/glutamyl-tRNA(Gln) amidotransferase subunit A: QF092_14030, gatA (QF092_18565); aspartyl-tRNA(Asn)/glutamyl-tRNA(Gln) amidotransferase subunit B: gatB (QF092_05440); aspartyl-tRNA(Asn)/glutamyl-tRNA(Gln) amidotransferase subunit C: gatC (QF092_18560).
* L-Cysteine => L-Cysteinyl-tRNA(Cys). ATP + L-Cysteine + tRNA(Cys) <=> AMP + Diphosphate + L-Cysteinyl-tRNA(Cys) (R03650, EC 6.1.1.16). Catalysed by cysteinyl-tRNA synthetase: cysS (QF092_03760).
* Glutaminyl-tRNA => L-Glutamyl-tRNA(Gln). Glutaminyl-tRNA + L-Glutamate + Orthophosphate + ADP <=> L-Glutamyl-tRNA(Gln) + L-Glutamine + ATP + H2O (R03905, EC 6.3.5.7). Catalysed by aspartyl-tRNA(Asn)/glutamyl-tRNA(Gln) amidotransferase subunit A: QF092_14030, gatA; aspartyl-tRNA(Asn)/glutamyl-tRNA(Gln) amidotransferase subunit B: gatB; aspartyl-tRNA(Asn)/glutamyl-tRNA(Gln) amidotransferase subunit C: gatC.
* Glycine => Glycyl-tRNA(Gly). ATP + Glycine + tRNA(Gly) <=> AMP + Diphosphate + Glycyl-tRNA(Gly) (R03654, EC 6.1.1.14). Catalysed by glycyl-tRNA synthetase alpha chain: QF092_00175; glycyl-tRNA synthetase beta chain: glyS (QF092_00185).
* L-Histidine => L-Histidyl-tRNA(His). ATP + L-Histidine + tRNA(His) <=> AMP + Diphosphate + L-Histidyl-tRNA(His) (R03655, EC 6.1.1.21). Catalysed by histidyl-tRNA synthetase: hisS (QF092_10020).
* L-Isoleucine => L-Isoleucyl-tRNA(Ile). ATP + L-Isoleucine + tRNA(Ile) <=> AMP + Diphosphate + L-Isoleucyl-tRNA(Ile) (R03656, EC 6.1.1.5). Catalysed by isoleucyl-tRNA synthetase: ileS (QF092_16530).
* L-Leucine => L-Leucyl-tRNA. ATP + L-Leucine + tRNA(Leu) <=> AMP + Diphosphate + L-Leucyl-tRNA (R03657, EC 6.1.1.4). Catalysed by leucyl-tRNA synthetase: leuS (QF092_13735).
* L-Lysine => L-Lysyl-tRNA. ATP + L-Lysine + tRNA(Lys) <=> AMP + Diphosphate + L-Lysyl-tRNA (R03658, EC 6.1.1.6). Catalysed by lysyl-tRNA synthetase, class I: QF092_09325.
* L-Methionine => L-Methionyl-tRNA. ATP + L-Methionine + tRNA(Met) <=> AMP + Diphosphate + L-Methionyl-tRNA (R03659, EC 6.1.1.10). Catalysed by methionyl-tRNA synthetase: metG (QF092_16810).
* L-Methionyl-tRNA + 10-Formyltetrahydrofolate <=> Tetrahydrofolate + N-Formylmethionyl-tRNA (R03940, EC 2.1.2.9). Catalysed by methionyl-tRNA formyltransferase: fmt (QF092_10385).
* L-Phenylalanine => L-Phenylalanyl-tRNA(Phe). ATP + L-Phenylalanine + tRNA(Phe) <=> AMP + Diphosphate + L-Phenylalanyl-tRNA(Phe) (R03660, EC 6.1.1.20). Catalysed by phenylalanyl-tRNA synthetase alpha chain: pheS (QF092_14435); phenylalanyl-tRNA synthetase beta chain: pheT (QF092_14430).
* L-Proline => L-Prolyl-tRNA(Pro). ATP + L-Proline + tRNA(Pro) <=> AMP + Diphosphate + L-Prolyl-tRNA(Pro) (R03661, EC 6.1.1.15). Catalysed by prolyl-tRNA synthetase: QF092_01270.
* L-Serine => L-Seryl-tRNA(Ser). ATP + L-Serine + tRNA(Ser) <=> AMP + Diphosphate + L-Seryl-tRNA(Ser) (R03662, EC 6.1.1.11). Catalysed by seryl-tRNA synthetase: serS (QF092_04745).
* L-Threonine => L-Threonyl-tRNA(Thr). ATP + L-Threonine + tRNA(Thr) <=> AMP + Diphosphate + L-Threonyl-tRNA(Thr) (R03663, EC 6.1.1.3). Catalysed by threonyl-tRNA synthetase: thrS (QF092_08465).
* L-Tryptophan => L-Tryptophanyl-tRNA(Trp). ATP + L-Tryptophan + tRNA(Trp) <=> AMP + Diphosphate + L-Tryptophanyl-tRNA(Trp) (R03664, EC 6.1.1.2). Catalysed by tryptophanyl-tRNA synthetase: trpS (QF092_09455).
* L-Valine => L-Valyl-tRNA(Val). ATP + L-Valine + tRNA(Val) <=> AMP + Diphosphate + L-Valyl-tRNA(Val) (R03665, EC 6.1.1.9). Catalysed by valyl-tRNA synthetase: QF092_05420.
* L-Aspartate => L-Aspartyl-tRNA(Asp). tRNA(Asp) + L-Aspartate + ATP <=> L-Aspartyl-tRNA(Asp) + Diphosphate + AMP (R05577, EC 6.1.1.12). Catalysed by aspartyl-tRNA synthetase: aspS (QF092_00775).
* L-Glutamate => L-Glutamyl-tRNA(Glu). tRNA(Glu) + L-Glutamate + ATP <=> L-Glutamyl-tRNA(Glu) + Diphosphate + AMP (R05578, EC 6.1.1.17). Catalysed by glutamyl-tRNA synthetase: gltX (QF092_05380), gltX (QF092_18245).
* L-Serine => L-Seryl-tRNA(Sec). ATP + L-Serine + tRNA(Sec) <=> AMP + Diphosphate + L-Seryl-tRNA(Sec) (R08218, EC 6.1.1.11). Catalysed by seryl-tRNA synthetase: serS.

## Other genes on the map
* QF092_13230: tRNA-Arg [K14219]
